EMBL GEMs Mycobacterium interjectum type strain ATCC 51457: Valine, leucine and isoleucine degradation
Organism: Mycobacterium interjectum type strain ATCC 51457
4 reactions and 4 genes.
The model file names no subsystems; reactions are grouped by the subsystem or pathway that their identifiers have in BiGG, VMH, KEGG or MetaCyc, so a group may be only a fragment of its pathway.

reaction | equation | compartment | EC | gene rule | PMID
2 Methylprop 2 enoyl CoA  2 Methylbut 2 enoyl CoA | H2O + Trans-2-Methylbut-2-enoyl-CoA <-> (S)-3-Hydroxy-2-methylbutyryl-CoA | cytosol | 4.2.1.17 | WP_066915667.1 or WP_066916326.1 | -
3 hydroxyacyl CoA dehydrogenase  2 Methylacetoacetyl CoA | NAD+ + (S)-3-Hydroxy-2-methylbutyryl-CoA <-> H+ + NADH + 2-Methyl-3-acetoacetyl-CoA | cytosol | 1.1.1.35 | - | -
2-Methylacetyl-CoA thiolase | CoA + 2-Methyl-3-acetoacetyl-CoA -> Acetyl-CoA + Propanoyl-CoA | cytosol | 2.3.1.9 | WP_066914595.1 or WP_066915168.1 | -
2-oxoisovalerate dehydrogenase (acylating; 3-methyl-2-oxopentanoate) | (S)-3-Methyl-2-oxopentanoate + CoA + NAD+ -> CO2 + NADH + 2-Methylbutanoyl-CoA | cytosol | 1.2.1.25 | - | -

Genes: WP_066915667.1, WP_066916326.1, WP_066914595.1, WP_066915168.1